RNA processing > RNA 5'-end capping > CBP80-CBP20 mRNA Cap-Binding complex (CBC) > component CBP80
Oryza brachyantha, MapMan bin assignment (PLAZA 5.0)

Identifier: 16.1.3.1
Parent bin: RNA processing > RNA 5'-end capping > CBP80-CBP20 mRNA Cap-Binding complex (CBC)

Genes assigned to this bin (1):
- LOC102709543 (nuclear cap-binding protein subunit 1)
